1-deoxy-D-xylulose 5-phosphate biosynthesis in Fuscovulum blasticum DSM 2131

Class: Metabolic intermediate biosynthesis. Proteins placed by automatic annotation (unreviewed entries).

Sub-pathway: 1-deoxy-D-xylulose 5-phosphate from D-glyceraldehyde 3-phosphate and pyruvate
Step 1 of 1: 1-deoxy-D-xylulose-5-phosphate synthase (EC 2.2.1.7). Genes: dxs (C5F44_07760, A0A2T4JA50), dxs (C5F44_00120, A0A2T4JEH8)
  D-glyceraldehyde 3-phosphate + pyruvate + H(+) = 1-deoxy-D-xylulose 5-phosphate + CO2 [RHEA:12605]
